A KEGG organism pathway
Organism: Lysobacter firmicutimachus (Prokaryotes > Bacteria > other Gammaproteobacteria > Lysobacter)
Projected from a reference pathway through KEGG orthologs, so not all of it need apply to this organism.
Only part of this genome's gene assignments is listed here.

Reactions:
  Pantetheine 4'-phosphate <=> Dephospho-CoA. ATP + Pantetheine 4'-phosphate <=> Diphosphate + Dephospho-CoA (R03035, EC 2.7.7.3). Catalysed by pantetheine-phosphate adenylyltransferase: coaD (ABU614_21910).
  L-Aspartate => beta-Alanine. L-Aspartate <=> beta-Alanine + CO2 (R00489, EC 4.1.1.11). Catalysed by aspartate 1-decarboxylase: panD (ABU614_20425).
  (R)-Pantoate + beta-Alanine => Pantothenate. ATP + (R)-Pantoate + beta-Alanine <=> AMP + Diphosphate + Pantothenate (R02473, EC 6.3.2.1). Catalysed by pantoate--beta-alanine ligase: panC (ABU614_20430).
  Pantetheine 4'-phosphate <=> Dephospho-CoA. Dephospho-CoA + H2O <=> Pantetheine 4'-phosphate + AMP (R03036, EC 3.6.1.9). Catalysed by nucleoside triphosphate diphosphatase: mazG (ABU614_01645).
  Pyruvate => (S)-2-Acetolactate. (S)-2-Acetolactate + CO2 <=> 2 Pyruvate (R00226, EC 2.2.1.6). Catalysed by acetolactate synthase I/II/III large subunit: ilvG (ABU614_02420).

This pathway is Pantothenate and CoA biosynthesis - Lysobacter firmicutimachus.
KEGG pathway lfh00770
Class: Metabolism > Metabolism of cofactors and vitamins
